AA168G00010 targets
Aethionema arabicum, PlantRegMap

Method: promoter scan with the factor's binding motif, no further support

Genes with the motif in their promoter (199):
AA102G00237, AA10G00036, AA10G00070, AA10G00307, AA10G00342, AA10G00343, AA118G00013, AA118G00038, AA124G00020, AA128G00004, AA12G00053, AA12G00054, AA12G00063, AA12G00166, AA131G00050, AA14G00099, AA159G00004, AA15G00048, AA15G00143, AA17G00052, AA17G00096, AA185G00005, AA188G00002, AA18G00165, AA18G00201,
AA19G00324, AA19G00354, AA1G00125, AA1G00142, AA204G00007, AA207G00002, AA20G00128, AA20G00129, AA21G00054, AA21G00088, AA21G00240, AA21G00316, AA21G00398, AA21G00421, AA22G00088, AA245G00001, AA245G00010, AA24G00053, AA255G00002, AA25G00121, AA26G00003, AA26G00017, AA26G00060, AA26G00061, AA26G00310,
AA26G00405, AA26G00416, AA26G00832, AA275G00005, AA27G00032, AA287G00003, AA290G00010, AA29G00076, AA2G00173, AA2G00174, AA2G00180, AA30G00143, AA30G00362, AA30G00363, AA31G00034, AA31G00079, AA31G00158, AA31G00304, AA31G00540, AA31G00715, AA31G00777, AA32G00173, AA32G00216, AA32G00357, AA32G00567,
AA32G00568, AA32G00863, AA32G00868, AA32G00949, AA32G00950, AA32G01064, AA32G01231, AA32G01233, AA33G00025, AA33G00085, AA347G00002, AA35G00018, AA36G00055, AA38G00044, AA39G00019, AA39G00020, AA39G00083, AA39G00245, AA39G00267, AA39G00319, AA39G00330, AA39G00422, AA39G00425, AA39G00490, AA39G00695,
AA39G00696, AA39G00817, AA3G00097, AA3G00108, AA3G00164, AA3G00177, AA3G00220, AA3G00221, AA40G00295, AA40G00437, AA40G00457, AA40G00571, AA40G00628, AA40G00629, AA431G00001, AA44G00154, AA44G00580, AA44G00633, AA452G00006, AA46G00088, AA482G00002, AA50G00016, AA515G00001, AA53G00018, AA53G00019,
AA53G00205, AA53G00647, AA53G00696, AA53G00750, AA53G00779, AA53G00825, AA53G00848, AA53G00910, AA53G01012, AA53G01029, AA53G01215, AA53G01217, AA53G01218, AA53G01278, AA54G00007, AA54G00100, AA54G00300, AA54G00316, AA57G00175, AA57G00187, AA57G00258, AA57G00340, AA57G00342, AA57G00369, AA58G00010,
AA59G00004, AA5G00018, AA5G00113, AA5G00290, AA60G00027, AA60G00113, AA61G00085, AA61G00086, AA61G00112, AA61G00135, AA61G00203, AA61G00206, AA61G00280, AA61G00373, AA61G00629, AA63G00004, AA63G00009, AA63G00020, AA63G00053, AA65G00029, AA65G00054, AA65G00217, AA663G00003, AA67G00006, AA67G00010,
AA67G00024, AA688G00001, AA6G00254, AA771G00002, AA78G00029, AA7G00059, AA7G00060, AA7G00084, AA7G00146, AA815G00001, AA87G00020, AA87G00128, AA87G00192, AA8G00002, AA8G00340, AA90G00013, AA93G00005, AA93G00048, AA93G00289, AA96G00007, AA96G00168, AA9G00146, AA9G00152, AA9G00178
